Pyridoxal 5'-phosphate biosynthesis in Actinacidiphila rubida

Class: Cofactor biosynthesis. Proteins placed by automatic annotation (unreviewed entries).

Member: pyridoxal 5'-phosphate synthase (glutamine hydrolyzing) (EC 4.3.3.6). Genes: pdxS (SAMN05216267_102517, A0A1H8PAS8)
  aldehydo-D-ribose 5-phosphate + D-glyceraldehyde 3-phosphate + L-glutamine = pyridoxal 5'-phosphate + L-glutamate + phosphate + 3 H2O + H(+) [RHEA:31507]
Member: pyridoxal 5'-phosphate synthase (glutamine hydrolyzing) (EC 4.3.3.6); glutaminase (EC 3.5.1.2). Genes: pdxT (SAMN05216267_102516, A0A1H8PAL3)
  aldehydo-D-ribose 5-phosphate + D-glyceraldehyde 3-phosphate + L-glutamine = pyridoxal 5'-phosphate + L-glutamate + phosphate + 3 H2O + H(+) [RHEA:31507]
  L-glutamine + H2O = L-glutamate + NH4(+) [RHEA:15889]
